Phenylacetate degradation in Raineyella antarctica

Class: Aromatic compound metabolism. Proteins placed by automatic annotation (unreviewed entries).

Member: phenylacetate--CoA ligase (EC 6.2.1.30). Genes: GA0111570_102440 (A0A1G6GFH9), GA0111570_109125 (A0A1G6HG62)
  2-phenylacetate + ATP + CoA = phenylacetyl-CoA + AMP + diphosphate [RHEA:20956]
